A KEGG organism pathway
Organism: Hyaena hyaena (striped hyena) (Eukaryotes > Animals > Mammals > Carnivora)
Projected from a reference pathway through KEGG orthologs, so not all of it need apply to this organism.

[Genes]
POLE3 (120237177): DNA polymerase epsilon subunit 3 [K02326; EC 2.7.7.7]
RUVBL1 (120242709): ruvB-like 1 [K04499; EC 5.6.2.4]
UCHL5 (120249000): ubiquitin carboxyl-terminal hydrolase isozyme L5 isoform X1 [K05610; EC 3.4.19.12]
ACTB (120228024): actin, cytoplasmic 1 [K05692]
ACTG1 (120228303): actin, cytoplasmic 2 [K05692]
HDAC1 (120231446): histone deacetylase 1 isoform X1 [K06067; EC 3.5.1.98]
HDAC2 (120243735): LOW QUALITY PROTEIN: histone deacetylase 2 [K06067; EC 3.5.1.98]
TRRAP (120227957): transformation/transcription domain-associated protein isoform X1 [K08874]
YY2 (120224319): transcription factor YY2 [K09201]
YY1 (120245749): transcriptional repressor protein YY1 [K09201]
RBBP4 (120231926): histone-binding protein RBBP4 isoform X1 [K10752]
120220768: histone H2A.Z [K11251]
120222444: histone H2A type 3 [K11251]
120224445: histone H2A-Bbd type 2/3 [K11251]
120225291: histone H2A type 1-E [K11251]
120225293: histone H2A type 1-E-like [K11251]
120225297: histone H2A type 1-E isoform X1 [K11251]
120225298: histone H2A type 1-E [K11251]
120225306: histone H2A type 1-E-like [K11251]
120226727: histone H2A type 1-E-like [K11251]
120226735: histone H2A type 1-E [K11251]
120227768: histone H2A type 1-E-like [K11251]
120229969: histone H2AX [K11251]
120232502: core histone macro-H2A.2 [K11251]
120234777: histone H2AX-like [K11251]
120236866: histone H2A.J [K11251]
120237520: histone H2A-Bbd type 1-like [K11251]
120238528: core histone macro-H2A.1 isoform X1 [K11251]
120238914: histone H2A.V [K11251]
120241211: histone H2A type 2-A [K11251]
120241240: histone H2A type 2-B [K11251]
120241241: histone H2A type 2-C [K11251]
120248251: histone H2A-beta, sperm-like [K11251]
120248324: histone H2A-Bbd type 1-like [K11251]
120248797: histone H2A type 1-B [K11251]
120248798: histone H2A type 1-B [K11251]
120248799: histone H2A type 1-E [K11251]
120248800: histone H2A type 1-C [K11251]
120248801: histone H2A type 1-E [K11251]
120248802: histone H2A type 1-B-like [K11251]
120248824: histone H2A type 1-C-like [K11251]
120248841: histone H2A type 1-B-like [K11251]
KAT5 (120240164): histone acetyltransferase HTATIP [K11304; EC 2.3.1.48]
ING3 (120224604): inhibitor of growth protein 3 [K11319]
EP400 (120223269): E1A-binding protein p400 [K11320; EC 5.6.2.-]
120220743: bromodomain-containing protein 8 isoform X1 [K11321]
EPC2 (120240006): enhancer of polycomb-like protein [K11322]
EPC1 (120242750): enhancer of polycomb-like protein [K11322]
DMAP1 (120236046): DNA methyltransferase 1-associated protein 1 [K11324]
RUVBL2 (120240782): ruvB-like 2 [K11338; EC 5.6.2.3]
MORF4L1 (120249157): mortality factor 4-like protein 1 isoform X1 [K11339]
ACTL6A (120246683): actin-like protein 6A isoform X1 [K11340]
YEATS4 (120240780): YEATS domain-containing protein 4 [K11341]
MORF4L2 (120225549): mortality factor 4-like protein 2 [K11342]
MRGBP (120234911): MRG-binding protein [K11343]
MEAF6 (120239918): chromatin modification-related protein EAF6 [K11344]
MBD2 (120247378): methyl-CpG-binding domain protein 2 [K11590]
MBD3 (120242351): methyl-CpG-binding domain protein 3 [K11591]
CHD3 (120231465): chromodomain-helicase-DNA-binding protein 3 [K11642; EC 5.6.2.-]
CHD4 (120220428): chromodomain-helicase-DNA-binding protein 4 [K11643; EC 5.6.2.-]
SMARCA2 (120230971): probable global transcription activator SNF2L2 [K11647; EC 5.6.2.-]
SMARCA4 (120244485): transcription activator BRG1 isoform X1 [K11647; EC 5.6.2.-]
SMARCB1 (120238817): SWI/SNF-related matrix-associated actin-dependent regulator of chromatin subfamily B member 1 isoform X1 [K11648]
SMARCC2 (120219912): SWI/SNF complex subunit SMARCC2 isoform X1 [K11649]
SMARCC1 (120229275): SWI/SNF complex subunit SMARCC1 [K11649]
SMARCD3 (120230920): SWI/SNF-related matrix-associated actin-dependent regulator of chromatin subfamily D member 3 isoform X1 [K11650]
SMARCD2 (120234187): SWI/SNF-related matrix-associated actin-dependent regulator of chromatin subfamily D member 2 [K11650]
SMARCD1 (120237899): SWI/SNF-related matrix-associated actin-dependent regulator of chromatin subfamily D member 1 [K11650]
120223552: SWI/SNF-related matrix-associated actin-dependent regulator of chromatin subfamily E member 1-like [K11651]
120224247: SWI/SNF-related matrix-associated actin-dependent regulator of chromatin subfamily E member 1-like [K11651]
SMARCE1 (120229012): SWI/SNF-related matrix-associated actin-dependent regulator of chromatin subfamily E member 1 isoform X1 [K11651]
120235522: SWI/SNF-related matrix-associated actin-dependent regulator of chromatin subfamily E member 1-like [K11651]
120235596: SWI/SNF-related matrix-associated actin-dependent regulator of chromatin subfamily E member 1-like [K11651]
ACTL6B (120223677): actin-like protein 6B isoform X1 [K11652]
ARID1A (120231175): AT-rich interactive domain-containing protein 1A isoform X1 [K11653]
ARID1B (120233022): AT-rich interactive domain-containing protein 1B isoform X1 [K11653]
SMARCA5 (120242434): SWI/SNF-related matrix-associated actin-dependent regulator of chromatin subfamily A member 5 [K11654; EC 5.6.2.-]
BAZ1A (120248597): bromodomain adjacent to zinc finger domain protein 1A [K11655]
CHRAC1 (120232317): chromatin accessibility complex protein 1 [K11656]
RSF1 (120229604): remodeling and spacing factor 1 [K11657]
BAZ1B (120239294): bromodomain adjacent to zinc finger domain protein 1B [K11658]
RBBP7 (120232888): histone-binding protein RBBP7 isoform X1 [K11659]
MTA1 (120225773): metastasis-associated protein MTA [K11660]
MTA3 (120231602): metastasis-associated protein MTA [K11660]
MTA2 (120249191): metastasis-associated protein MTA [K11660]
SRCAP (120242264): helicase SRCAP/SWR1 [K11661; EC 5.6.2.-]
ACTR6 (120240765): actin-related protein 6 isoform X1 [K11662]
ZNHIT1 (120239338): zinc finger HIT domain-containing protein 1 [K11663]
VPS72 (120241306): vacuolar protein sorting-associated protein 72 [K11664]
INO80 (120232243): chromatin-remodeling ATPase INO80 [K11665; EC 5.6.2.-]
INO80B (120237017): INO80 complex subunit B [K11666]
INO80C (120236255): INO80 complex subunit C [K11667]
INO80D (120220827): INO80 complex subunit D [K11668]
INO80E (120242182): INO80 complex subunit E [K11669]
TFPT (120239739): TCF3 fusion partner [K11670]
NFRKB (120237095): nuclear factor related to kappa-B-binding protein [K11671]
ACTR5 (120228632): actin-related protein 5 [K11672]
ACTR8 (120239419): actin-related protein 8 [K11673]
MCRS1 (120237921): microspherule protein 1 [K11674]
BRD7 (120238207): bromodomain-containing protein 7 [K11723]
SMARCA1 (120244350): SWI/SNF-related matrix-associated actin-dependent regulator of chromatin subfamily A member 1 [K11727; EC 5.6.2.-]
BPTF (120234213): nucleosome-remodeling factor subunit BPTF [K11728]
PBRM1 (120239405): protein polybromo-1 isoform X1 [K11757]
ARID2 (120239020): AT-rich interactive domain-containing protein 2 isoform X1 [K11765]
DPF2 (120240166): zinc finger protein ubi-d4 [K13196]
BAZ2A (120219903): bromodomain adjacent to zinc finger domain protein 2A isoform X1 [K15224]
SS18 (120220803): protein SSXT [K15623]
SS18L1 (120234955): protein SSXT [K15623]
120225925: bromodomain-containing protein 9 [K22184]
BRD9 (120235609): bromodomain-containing protein 9 [K22184]
PHF10 (120222973): BRG1-associated factor 45A [K22197]
DPF1 (120220609): zinc finger protein neuro-d4/cer-d4 [K22198]
DPF3 (120222216): zinc finger protein neuro-d4/cer-d4 [K22198]
GATAD2B (120221517): transcriptional repressor p66 [K23194]
GATAD2A (120229274): transcriptional repressor p66 [K23194]
PHF6 (120236852): PHD finger protein 6 [K23310]
120244027: PHD finger protein 6 [K23310]
BACC1 (120231411): chromatin complexes subunit BAP18 [K23406]
120234789: chromatin complexes subunit BAP18 [K23406]
BCL7A (120221069): B-cell CLL/lymphoma 7 protein [K25605]
BCL7B (120239341): B-cell CLL/lymphoma 7 protein [K25605]
BCL7C (120242184): B-cell CLL/lymphoma 7 protein [K25605]
BICRA (120240970): BRD4-interacting chromatin-remodeling complex-associated protein [K25612]
120243778: cat eye syndrome critical region protein 2 [K25830]
BAZ2B (120235297): bromodomain adjacent to zinc finger domain protein 2B [K26167]
CDK2AP1 (120221337): cyclin-dependent kinase 2-associated protein 1 [K26454]

This pathway is ATP-dependent chromatin remodeling - Hyaena hyaena (striped hyena).
KEGG pathway hhv03082
Class: Genetic Information Processing > Chromosome
